LPS O-antigen biosynthesis in Candidatus Nitrosoglobus terrae

Class: Bacterial outer membrane biogenesis. Proteins placed by automatic annotation (unreviewed entries).

Member: dTDP-4-dehydrorhamnose reductase (EC 1.1.1.133). Genes: TAO_1553 (A0A1Q2SP89)
  dTDP-beta-L-rhamnose + NADP(+) = dTDP-4-dehydro-beta-L-rhamnose + NADPH + H(+) [RHEA:21796]
